EMBL GEMs Rhizobium oryzae CGMCC 1 7048: Amino acids and related molecules
Organism: Rhizobium oryzae CGMCC 1 7048
9 reactions and 7 genes.
The model file names no subsystems; reactions are grouped by the subsystem or pathway that their identifiers have in BiGG, VMH, KEGG or MetaCyc, so a group may be only a fragment of its pathway.

reaction | equation | compartment | EC | gene rule | PMID
Arginase | L-Arginine + H2O => Urea + L Ornithine | cytosol | 3.5.3.1 | WP_075628129.1 | -
Ornithine carbamoyltransferase | Carbamoyl phosphate + L Ornithine <=> L-Citrulline + H+ + Phosphate | cytosol | 2.1.3.3 | WP_075629512.1 | -
Dihydroxy acid dehydratase  2 3 dihydroxy 3 methylpentanoate | (R)-2,3-Dihydroxy-3-methylpentanoate => H2O + R 2 Oxo 3 methylpentanoate | cytosol | - | WP_075628297.1 | -
Isoleucine dehydrogenase | H2O + L-Isoleucine + NAD+ <=> H+ + NADH + Ammonium + R 2 Oxo 3 methylpentanoate | cytosol | 1.4.1.20, 1.4.1.9 | - | -
3 hydroxyisobutyrate dehydrogenase | NAD+ + 3-Hydroxy-2-methylpropanoate => H+ + NADH + 2R 2 Methyl 3 oxopropanoate | cytosol | - | WP_075628725.1 | -
Imidazoleglycerol phosphate dehydratase | D-erythro-1-(Imidazol-4-yl)glycerol 3-phosphate + H+ => H2O + 3-(Imidazol-4-yl)-2-oxopropyl phosphate | cytosol | 4.2.1.19 | WP_075627464.1 | -
Histidinol phosphate transaminase | L-Glutamate + 3-(Imidazol-4-yl)-2-oxopropyl phosphate => 2-Oxoglutarate + H+ + L-Histidinol phosphate | cytosol | 2.6.1.9 | WP_075625882.1 | -
Phosphoribosyl AMP cyclohydrolase | H+ + H2O + 1-(5-Phosphoribosyl)-AMP => 1-(5-Phosphoribosyl)-5-[(5-phosphoribosylamino)methylideneamino]imidazole-4-carboxamide | cytosol | 3.5.4.19 | WP_075627904.1 | -
5 deoxyribos 5 ylhomocysteinase | H2O + S-Ribosyl-L-homocysteine => L-Homocysteine + D-Ribose | cytosol | 4.4.1.21 | - | -

Genes: WP_075628129.1, WP_075628297.1, WP_075628725.1, WP_075625882.1, WP_075627464.1, WP_075629512.1, WP_075627904.1